Organism: Sphingobacterium siyangense. Proteins placed by automatic annotation (unreviewed entries).

Sub-pathway: L-leucine from 3-methyl-2-oxobutanoate
Step 2 of 4: 3-isopropylmalate dehydratase (EC 4.2.1.33). Genes: leuD (BCY89_10115, A0A420FM48), leuC (BCY89_10110, A0A420FM79)
  (2R,3S)-3-isopropylmalate = (2S)-2-isopropylmalate [RHEA:32287]
Step 3 of 4: 3-isopropylmalate dehydrogenase (EC 1.1.1.85). Genes: leuB (BCY89_10125, A0A420FMB3)
  (2R,3S)-3-isopropylmalate + NAD(+) = 4-methyl-2-oxopentanoate + CO2 + NADH [RHEA:32271]
Step 4 of 4: branched-chain-amino-acid transaminase (EC 2.6.1.42). Genes: ilvE (BCY89_10080, A0A420FM80), BCY89_25835 (A0A420G1T6)
  L-valine + 2-oxoglutarate = 3-methyl-2-oxobutanoate + L-glutamate [RHEA:24813]
  L-leucine + 2-oxoglutarate = 4-methyl-2-oxopentanoate + L-glutamate [RHEA:18321]
  L-isoleucine + 2-oxoglutarate = (S)-3-methyl-2-oxopentanoate + L-glutamate [RHEA:24801]

Pathway: L-leucine biosynthesis (amino-acid biosynthesis) in Sphingobacterium siyangense.
